Organism: Streptococcus milleri. Proteins placed by automatic annotation (unreviewed entries).

Sub-pathway: malonyl-CoA from acetyl-CoA
Step 1 of 1: biotin carboxylase (EC 6.3.4.14). Genes: accC (NCTC11063_00307, A0A380L0N1)
  N(6)-biotinyl-L-lysyl-[protein] + hydrogencarbonate + ATP = N(6)-carboxybiotinyl-L-lysyl-[protein] + ADP + phosphate + H(+) [RHEA:13501]
Step 1 of 1: acetyl-CoA carboxytransferase (EC 2.1.3.15). Genes: accD (NCTC11063_00308, A0A380L0N8), accA (NCTC11063_00309, A0A380L3E9)
  N(6)-carboxybiotinyl-L-lysyl-[protein] + acetyl-CoA = N(6)-biotinyl-L-lysyl-[protein] + malonyl-CoA [RHEA:54728]

Pathway: malonyl-CoA biosynthesis (lipid metabolism) in Streptococcus milleri.
